Pathway: Galactose metabolism - Curtobacterium flaccumfaciens pv. flaccumfaciens P990
KEGG pathway cqf00052
Organism: Curtobacterium flaccumfaciens pv. flaccumfaciens P990 (Prokaryotes > Bacteria > Actinomycetota > Curtobacterium)
The steps and any description are KEGG's general ones. This genome's genes are matched to them by orthology.
Class: Metabolism > Carbohydrate metabolism

[Galactose degradation, Leloir pathway, galactose => alpha-D-glucose-1P (module M00632, complete in this genome)]
1. D-Galactose <=> alpha-D-Galactose (R10619, EC 5.1.3.3). Catalysed by aldose 1-epimerase: GBG65_04760, GBG65_12580.
2. alpha-D-Galactose => alpha-D-Galactose 1-phosphate. ATP + alpha-D-Galactose <=> ADP + alpha-D-Galactose 1-phosphate (R01092, EC 2.7.1.6). Catalysed by galactokinase: galK (GBG65_04775).
3. alpha-D-Galactose 1-phosphate + UDP-glucose <=> UDP-alpha-D-galactose + D-Glucose 1-phosphate. UDP-glucose + alpha-D-Galactose 1-phosphate <=> D-Glucose 1-phosphate + UDP-alpha-D-galactose (R00955, EC 2.7.7.12). Catalysed by UDPglucose--hexose-1-phosphate uridylyltransferase: galT (GBG65_04770).
4. UDP-alpha-D-galactose <=> UDP-glucose. UDP-glucose <=> UDP-alpha-D-galactose (R00291, EC 5.1.3.2). Catalysed by UDP-glucose 4-epimerase: galE (GBG65_00295), GBG65_08495.

[Further reactions]
  D-Tagatose 6-phosphate <=> D-Tagatose 1,6-bisphosphate. D-Tagatose 6-phosphate + ATP <=> D-Tagatose 1,6-bisphosphate + ADP (R03236, EC 2.7.1.11). Catalysed by ATP-dependent phosphofructokinase / diphosphate-dependent phosphofructokinase: GBG65_07445.
  D-Galactose <=> D-Tagatose (R13545, EC 5.3.1.4). Catalysed by L-arabinose isomerase: araA (GBG65_02430).
  Lactose => alpha-D-Glucose + D-Galactose. Lactose + H2O <=> alpha-D-Glucose + D-Galactose (R01678, EC 3.2.1.23). Catalysed by beta-galactosidase: GBG65_09230.
  alpha-D-Glucose <=> alpha-D-Glucose 6-phosphate. ATP + alpha-D-Glucose <=> ADP + alpha-D-Glucose 6-phosphate (R01786, EC 2.7.1.2). Catalysed by glucokinase: GBG65_15590; glucokinase: GBG65_06110, GBG65_08125, GBG65_17685.
  Galactan => D-Galactose. Galactan + H2O <=> D-Galactose + Galactan (R01105, EC 3.2.1.23). Catalysed by beta-galactosidase: GBG65_09230; beta-galactosidase: GBG65_02525, GBG65_03810, GBG65_08035, GBG65_18240.
  alpha-D-Galactosyl-(1->3)-1D-myo-inositol <=> D-Galactose + myo-Inositol. alpha-D-Galactosyl-(1->3)-1D-myo-inositol + H2O <=> myo-Inositol + D-Galactose (R01194, EC 3.2.1.22). Catalysed by alpha-galactosidase: GBG65_01970, GBG65_18235.
  Raffinose => Sucrose. Raffinose + H2O <=> D-Galactose + Sucrose (R01103, EC 3.2.1.22). Catalysed by alpha-galactosidase: GBG65_01970, GBG65_18235.
  Sucrose => D-Glucose + D-Fructose. Sucrose + H2O <=> D-Fructose + D-Glucose (R00801, EC 3.2.1.20, 3.2.1.26). Catalysed by alpha-glucosidase: GBG65_02325, GBG65_08795; beta-fructofuranosidase: GBG65_18520.
  Raffinose => Melibiose. Raffinose + H2O <=> Melibiose + D-Fructose (R02410, EC 3.2.1.26). Catalysed by beta-fructofuranosidase: GBG65_18520.
  Melibiose => D-Galactose + D-Glucose. Melibiose + H2O <=> D-Galactose + D-Glucose (R01101, EC 3.2.1.22). Catalysed by alpha-galactosidase: GBG65_01970, GBG65_18235.
  Stachyose => D-Galactose + Raffinose. Stachyose + H2O <=> Raffinose + D-Galactose (R03634, EC 3.2.1.22). Catalysed by alpha-galactosidase: GBG65_01970, GBG65_18235.
  Stachyose => D-Gal alpha 1->6D-Gal alpha 1->6D-Glucose. Stachyose + H2O <=> D-Gal alpha 1->6D-Gal alpha 1->6D-Glucose + D-Fructose (R03635, EC 3.2.1.26). Catalysed by beta-fructofuranosidase: GBG65_18520.
  D-Gal alpha 1->6D-Gal alpha 1->6D-Glucose => Melibiose + D-Galactose. D-Gal alpha 1->6D-Gal alpha 1->6D-Glucose + H2O <=> D-Galactose + Melibiose (R05549, EC 3.2.1.22). Catalysed by alpha-galactosidase: GBG65_01970, GBG65_18235.
  D-Glucose 1-phosphate <=> UDP-glucose. UTP + D-Glucose 1-phosphate <=> Diphosphate + UDP-glucose (R00289, EC 2.7.7.9). Catalysed by UTP--glucose-1-phosphate uridylyltransferase: galU (GBG65_04245).
  D-Glucose 1-phosphate <=> alpha-D-Glucose 6-phosphate (R00959, EC 5.4.2.2). Catalysed by phosphoglucomutase: GBG65_10470.
  3-beta-D-Galactosyl-sn-glycerol <=> Glycerol + D-Galactose. 3-beta-D-Galactosyl-sn-glycerol + H2O <=> D-Galactose + Glycerol (R01104, EC 3.2.1.22). Catalysed by alpha-galactosidase: GBG65_01970, GBG65_18235.
  Epimelibiose <=> D-Mannose + D-Galactose. Epimelibiose + H2O <=> D-Mannose + D-Galactose (R01329, EC 3.2.1.22). Catalysed by alpha-galactosidase: GBG65_01970, GBG65_18235.
  Melibiitol <=> D-Sorbitol + D-Galactose. Melibiitol + H2O <=> D-Sorbitol + D-Galactose (R02926, EC 3.2.1.22). Catalysed by alpha-galactosidase: GBG65_01970, GBG65_18235.

[Modules complete in this genome]
  Galactose degradation, Leloir pathway, galactose => alpha-D-glucose-1P (M00632)
  UDP-Gal biosynthesis, Gal => UDP-Gal (M00554)
